MapMan bin: RNA biosynthesis > DNA-dependent RNA polymerase (Pol) complexes > Pol IV catalytic components
Species: Setaria viridis
Database: MapMan bin assignment (PLAZA 5.0)
Identifier: 15.1.4
Parent bin: RNA biosynthesis > DNA-dependent RNA polymerase (Pol) complexes
Child terms with annotated genes: RNA biosynthesis > DNA-dependent RNA polymerase (Pol) complexes > Pol IV catalytic components > subunit 1 (1); RNA biosynthesis > DNA-dependent RNA polymerase (Pol) complexes > Pol IV catalytic components > subunit 2 (2)

RNA biosynthesis > DNA-dependent RNA polymerase (Pol) complexes > Pol IV catalytic components > subunit 1 (1):
- LOC117857485 (DNA-directed RNA polymerase IV subunit 1)

RNA biosynthesis > DNA-dependent RNA polymerase (Pol) complexes > Pol IV catalytic components > subunit 2 (2):
LOC117859914, LOC117863786
